Pathway: Biosynthesis of siderophore group nonribosomal peptides - Brucella ovis
KEGG pathway bov01053
Organism: Brucella ovis (Prokaryotes > Bacteria > Alphaproteobacteria > Brucella)
Derived from the reference map by orthology, which does not show that the pathway is active here.
Class: Metabolism > Metabolism of terpenoids and polyketides

## Reactions
- Chorismate <=> Isochorismate (R01717, EC 5.4.4.2). Catalysed by isochorismate synthase: entC (BOV_A0013).
- Isochorismate => (2S,3S)-2,3-Dihydro-2,3-dihydroxybenzoate. Isochorismate + H2O <=> (2S,3S)-2,3-Dihydro-2,3-dihydroxybenzoate + Pyruvate (R03037, EC 3.3.2.1). Catalysed by bifunctional isochorismate lyase / aryl carrier protein: entB (BOV_A0011).
- (2S,3S)-2,3-Dihydro-2,3-dihydroxybenzoate => 2,3-Dihydroxybenzoate. (2S,3S)-2,3-Dihydro-2,3-dihydroxybenzoate + NAD+ <=> 2,3-Dihydroxybenzoate + NADH + H+ (R01505, EC 1.3.1.28). Catalysed by 2,3-dihydro-2,3-dihydroxybenzoate dehydrogenase: entA (BOV_A0010).
- 2,3-Dihydroxybenzoate => Enterochelin. 6 ATP + 3 2,3-Dihydroxybenzoate + 3 L-Serine <=> Enterochelin + 6 AMP + 6 Diphosphate (R07644, EC 6.3.2.14). Catalysed by bifunctional isochorismate lyase / aryl carrier protein: entB; enterobactin synthetase component D / holo-[acyl-carrier protein] synthase: BOV_A0008; 2,3-dihydroxybenzoate---[aryl-carrier protein] ligase: BOV_A0012; L-serine---[L-seryl-carrier protein] ligase: BOV_A0014.
